# Vitamin B6 metabolism - Podospora pseudoanserina
KEGG pathway ppsa00750
Organism: Podospora pseudoanserina (Eukaryotes > Fungi > Ascomycetes > Sordariomycetes)
Derived from the reference map by orthology, which does not show that the pathway is active here.
Class: Metabolism > Metabolism of cofactors and vitamins

[Reactions]
2-Oxo-3-hydroxy-4-phosphobutanoate <=> O-Phospho-4-hydroxy-L-threonine. O-Phospho-4-hydroxy-L-threonine + 2-Oxoglutarate <=> 2-Oxo-3-hydroxy-4-phosphobutanoate + L-Glutamate (R05085, EC 2.6.1.52). Catalysed by phosphoserine aminotransferase: SER1 (QC764_205580).
Pyridoxine phosphate => Pyridoxal phosphate. Pyridoxine phosphate + Oxygen <=> Hydrogen peroxide + Pyridoxal phosphate (R00278, EC 1.4.3.5). Catalysed by pyridoxamine 5'-phosphate oxidase: PDX3 (QC764_606140).
D-Ribose 5-phosphate + D-Glyceraldehyde 3-phosphate + L-Glutamine => Pyridoxal phosphate. D-Ribose 5-phosphate + D-Glyceraldehyde 3-phosphate + L-Glutamine <=> Pyridoxal phosphate + L-Glutamate + 3 H2O + Orthophosphate (R10089, EC 4.3.3.6). Catalysed by pyridoxal 5'-phosphate synthase pdxS subunit: SNZ1 (QC764_608360); pyridoxal 5'-phosphate synthase pdxT subunit: SNO1 (QC764_608350).
O-Phospho-4-hydroxy-L-threonine => 4-Hydroxy-L-threonine. O-Phospho-4-hydroxy-L-threonine + H2O <=> 4-Hydroxy-L-threonine + Orthophosphate (R05086, EC 4.2.3.1). Catalysed by threonine synthase: QC764_603950.
Pyridoxine <=> Pyridoxal. Pyridoxine + NADP+ <=> Pyridoxal + NADPH + H+ (R01708, EC 1.1.1.65). Catalysed by pyridoxine 4-dehydrogenase: QC764_110030.
Pyridoxal => Pyridoxal phosphate. ATP + Pyridoxal <=> ADP + Pyridoxal phosphate (R00174, EC 2.7.1.35). Catalysed by pyridoxine kinase: BUD16 (QC764_110920).
Pyridoxine <=> Pyridoxal. Pyridoxine + Oxygen <=> Pyridoxal + Hydrogen peroxide (R01711, EC 1.4.3.5). Catalysed by pyridoxamine 5'-phosphate oxidase: PDX3.
Pyridoxine => Pyridoxine phosphate. ATP + Pyridoxine <=> ADP + Pyridoxine phosphate (R01909, EC 2.7.1.35). Catalysed by pyridoxine kinase: BUD16.
Pyridoxamine phosphate => Pyridoxal phosphate. Pyridoxamine phosphate + H2O + Oxygen <=> Pyridoxal phosphate + Ammonia + Hydrogen peroxide (R00277, EC 1.4.3.5). Catalysed by pyridoxamine 5'-phosphate oxidase: PDX3.
Pyridoxamine <=> Pyridoxal. Pyridoxamine + H2O + Oxygen <=> Pyridoxal + Ammonia + Hydrogen peroxide (R01710, EC 1.4.3.5). Catalysed by pyridoxamine 5'-phosphate oxidase: PDX3.
Pyridoxamine => Pyridoxamine phosphate. ATP + Pyridoxamine <=> ADP + Pyridoxamine phosphate (R02493, EC 2.7.1.35). Catalysed by pyridoxine kinase: BUD16.

[Modules complete in this genome]
Pyridoxal phosphate biosynthesis, R5P + glyceraldehyde-3P + glutamine => pyridoxal-P (M00916)
